L-leucine biosynthesis in Flavobacterium defluvii

Class: Amino-acid biosynthesis. Proteins placed by automatic annotation (unreviewed entries).

Sub-pathway: L-leucine from 3-methyl-2-oxobutanoate
Step 2 of 4: 3-isopropylmalate dehydratase (EC 4.2.1.33). Genes: leuC (SAMN05443663_101624, A0A1M5FVY5), SAMN05443663_101625 (A0A1M5FWS6)
  (2R,3S)-3-isopropylmalate = (2S)-2-isopropylmalate [RHEA:32287]
Step 3 of 4: 3-isopropylmalate dehydrogenase (EC 1.1.1.85). Genes: leuB (SAMN05443663_101627, A0A1M5FX09), leuB (SAMN05443663_10893, A0A1M5TLK4)
  (2R,3S)-3-isopropylmalate + NAD(+) = 4-methyl-2-oxopentanoate + CO2 + NADH [RHEA:32271]
